One subsystem of 2582419.3 (emmamglass/ProbioticsAndWomensHealth), a genome-scale metabolic model of Dialister hominis: 8 reactions and 9 genes.
The model file names no subsystems; reactions are grouped by the subsystem or pathway that their identifiers have in BiGG, VMH, KEGG or MetaCyc, so a group may be only a fragment of its pathway.
The model names genes by KEGG entries, such as rhs:A3Q41_02558. These are probably homologs, not this organism's own genes.

- Ribose 1-phosphate + 5-FU → 5-Fluorouridine + Phosphate in the cytosol. 5-fluorouridine:phosphate alpha-D-ribosyltransferase (EC 2.4.2.3), encoded by rhs:A3Q41_02558 or dho:Dia5BBH33_21210 or atm:ANT_25940.
- ATP + 5-Fluorouridine ⇌ 5-Fluorouridine monophosphate + ADP + H+ in the cytosol. ATP:5-fluorouridine 5'-phosphotransferase (EC 2.7.1.48), encoded by dho:Dia5BBH33_11270.
- 5'-Deoxy-5-fluorocytidine + H2O + H+ ⇌ Doxifluridine + NH3 in the cytosol. 5'-deoxy-5-fluorocytidine aminohydrolase (EC 3.5.4.5), encoded by dho:Dia5BBH33_02480.
- 6-Methylmercaptopurine + PRPP ⇌ 6-Methylthioinosine-5'-monophosphate + PPi + H+ in the cytosol. 6-Methylthiopurine 5'-Monophosphate Ribonucleotide:Diphosphate Phospho-D-Ribosyltransferase (EC 2.4.2.8), encoded by dho:Dia5BBH33_13120.
- Mercaptopurine + PRPP ⇌ 6-Thioinosine 5'-monophosphate + PPi + H+ in the cytosol. 6-Thioinosine 5'-Monophosphate:Diphosphate Phospho-D-Ribosyltransferase (EC 2.4.2.8), encoded by dho:Dia5BBH33_13120.
- 6-Thioinosine 5'-monophosphate + H2O + NAD ⇌ 6-Thioxanthine 5'-monophosphate + NADH + H+ in the cytosol. 6-thioinosine 5'-monophosphate:NAD+ oxidoreductase (EC 1.1.1.205), encoded by dho:Dia5BBH33_03330 or dho:Dia5BBH33_13800.
- H2O + ATP + L-Glutamine + 6-Thioxanthine 5'-monophosphate ⇌ 6-Thioguanosine monophosphate + PPi + AMP + L-Glutamate + 3 H+ in the cytosol. 6-Thioxanthine 5'-Monophosphate:L-Glutamine Amido-Ligase (Amp-Forming) (EC 6.3.5.2), encoded by dho:Dia5BBH33_13610.
- Thioguanine + PRPP ⇌ PPi + H+ + 6-Thioguanosine monophosphate in the cytosol. 6-Thioguanosine Monophosphate:Diphosphate Phospho-D-Ribosyltransferase (EC 2.4.2.8), encoded by dho:Dia5BBH33_13120.

Subsystem: Drug metabolism - other enzymes